A KEGG organism pathway
Organism: Nannospalax galili (Upper Galilee mountains blind mole rat) (Eukaryotes > Animals > Mammals > Rodents)
Derived from the reference map by orthology, which does not show that the pathway is active here.

[Genes]
  Cdk7 (103738720): cyclin dependent kinase 7 [K02202; EC 2.7.11.22, 2.7.11.23]
  Pole (103750601): DNA polymerase epsilon, catalytic subunit [K02324; EC 2.7.7.7]
  Pole2 (103731523): DNA polymerase epsilon 2, accessory subunit [K02325; EC 2.7.7.7]
  Pole3 (103734520): DNA polymerase epsilon 3, accessory subunit [K02326; EC 2.7.7.7]
  Pold1 (103743697): DNA polymerase delta 1, catalytic subunit [K02327; EC 2.7.7.7]
  Pold2 (103734979): DNA polymerase delta subunit 2 [K02328]
  Polr2a (103752129): RNA polymerase II subunit A [K03006; EC 2.7.7.6]
  103726234: DNA-directed RNA polymerases I, II, and III subunit RPABC5 [K03007]
  Polr2l (103751096): DNA-directed RNA polymerases I, II, and III subunit RPABC5 [K03007]
  Polr2j (103733480): DNA-directed RNA polymerase II subunit RPB11 [K03008]
  103730304: DNA-directed RNA polymerases I, II, and III subunit RPABC4 [K03009]
  Polr2k (103732829): DNA-directed RNA polymerases I, II, and III subunit RPABC4 [K03009]
  Polr2b (103734370): RNA polymerase II subunit B [K03010; EC 2.7.7.6]
  Polr2c (103735582): DNA-directed RNA polymerase II subunit RPB3 [K03011]
  Polr2d (103724860): DNA-directed RNA polymerase II subunit RPB4 [K03012]
  Polr2e (103737342): DNA-directed RNA polymerases I, II, and III subunit RPABC1 [K03013]
  Polr2f (103748596): DNA-directed RNA polymerases I, II, and III subunit RPABC2 [K03014]
  Polr2g (103737667): RNA polymerase II subunit G [K03015]
  Polr2h (103732659): DNA-directed RNA polymerases I, II, and III subunit RPABC3 [K03016]
  Polr2i (103729955): DNA-directed RNA polymerase II subunit RPB9 [K03017]
  Gtf2h1 (103732965): general transcription factor IIH subunit 1 [K03141]
  Gtf2h2c (103738728): GTF2H2 family member C [K03142]
  Gtf2h3 (103739024): general transcription factor IIH subunit 3 [K03143]
  Gtf2h4 (108491187): general transcription factor IIH subunit 4 [K03144]
  Pold3 (103743035): DNA polymerase delta 3, accessory subunit [K03504]
  Pold4 (103725579): DNA polymerase delta subunit 4 [K03505]
  Pole4 (103733850): DNA polymerase epsilon 4, accessory subunit [K03506; EC 2.7.7.7]
  Rbx1 (103743488): ring-box 1 [K03868; EC 2.3.2.32]
  Pcna (103736412): proliferating cell nuclear antigen [K04802]
  Ccnh (103739116): cyclin H [K06634]
  Rpa1 (103730521): replication protein A1 [K07466]
  Ddb2 (103742505): damage specific DNA binding protein 2 [K10140]
  Ercc8 (103724448): ERCC excision repair 8, CSA ubiquitin ligase complex subunit [K10570]
  Cul4b (103734860): cullin 4B [K10609]
  Cul4a (103746287): cullin 4A [K10609]
  Ddb1 (103725009): damage specific DNA binding protein 1 [K10610]
  Rpa2 (103745930): replication factor A2 [K10739]
  Rpa3 (103751702): replication factor A3 [K10740]
  Lig1 (103732421): DNA ligase 1 [K10747; EC 6.5.1.1, 6.5.1.6, 6.5.1.7]
  Rfc1 (103734339): replication factor C subunit 1 [K10754]
  Rfc4 (103726187): replication factor C subunit 4 [K10755]
  Rfc2 (103748490): replication factor C subunit 2 [K10755]
  Rfc3 (103727201): replication factor C subunit 3 [K10756]
  Rfc5 (103745521): replication factor C subunit 5 [K10756]
  Xpc (103751470): xeroderma pigmentosum group C-complementing protein [K10838]
  Rad23b (103751260): RAD23 homolog B, nucleotide excision repair protein [K10839]
  Rad23a (103751873): RAD23 homolog A, nucleotide excision repair protein [K10839]
  Cetn2 (103731178): centrin 2 [K10840]
  Ercc6 (103735017): ERCC excision repair 6, chromatin remodeling factor [K10841]
  Mnat1 (103739181): CDK-activating kinase assembly factor MAT1 [K10842]
  Ercc3 (103732135): ERCC excision repair 3, TFIIH core complex helicase subunit [K10843; EC 5.6.2.4]
  Ercc2 (103749188): ERCC excision repair 2, TFIIH core complex helicase subunit [K10844; EC 5.6.2.3]
  Gtf2h5 (103739200): TFIIH basal transcription factor complex TTD-A subunit [K10845]
  Ercc5 (103751657): DNA excision repair protein ERCC-5 [K10846]
  Xpa (103749129): DNA-repair protein complementing XP-A cells [K10847]
  Ercc4 (103731563): DNA excision repair protein ERCC-4 [K10848; EC 3.1.-.-]
  Ercc1 (103749192): DNA excision repair protein ERCC-1 [K10849]
  Polr2m (103745524): DNA-directed RNA polymerase II subunit GRINL1A [K21987]
  Uvssa (103741120): UV-stimulated scaffold protein A [K23720]

The pathway described above: Nucleotide excision repair - Nannospalax galili (Upper Galilee mountains blind mole rat)
KEGG pathway ngi03420
Class: Genetic Information Processing > Replication and repair
